Organism: Megasphaera elsdenii DSM 20460
Category: Metabolite Pathway / Metabolic
Propagated by homology from SMP0002121

Proteins
Cyclopropane-fatty-acyl-phospholipid synthase

Genes in the diagram
MELS_0986

Compounds and other labels in the diagram
a [phospholipid] cyclopropane fatty acid; a [phospholipid] olefinic fatty acid; Hydrogen Ion; S-Adenosylhomocysteine; S-Adenosylmethionine

Description
Cyclopropane fatty acids (CFA) are synthesized by the modification of an unsaturated bond of acyl chains of phospholipid bilayers by methylenation via cyclopropane fatty acyl phospholipid synthase. CFA phospholipid synthase is a unique enzyme in that it acts on the nonpolar part of the phospholipids. The bond that is modified is about nine to eleven carbon atoms from the glycerol backbone. S-adenosyl-L-methionine donates a methylene group to the cis double bond of the unsaturated fatty acid. CFA synthase acts on phosphatidylethanolamine, phosphatidylglycerol and phosphatidylcholine. Cyclopropane fatty acids in the cytoplasmic membrane protect cells from ethanol, high osmotic pressure and other environmental stressors.

Pathway: Cyclopropane Fatty Acid (CFA) Biosynthesis (SMP0328803, PW334494)